Organism: Falsirhodobacter algicola PG104, genome GCF_018279165.1 (Alphaproteobacteria); 1 of 3 orthologous groups of one pathway present.

- ThrC, Threonine synthase (COG0498; EC 4.2.3.1): GR316_RS01885 (WP_211784381.1, 461 aa)
  O-phospho-L-homoserine + H2O = L-threonine + phosphate
Not found in this genome: ThrB (COG0083), SrkA (COG2334)

Pathway or system: Threonine biosynthesis.
